Nicotinate and nicotinamide metabolism in Drosophila yakuba
Subsystem of Path2Models BMID000000140701, a genome-scale metabolic model of Drosophila yakuba. It holds 11 reactions and 12 genes.
The model assigns no subsystems; reactions are grouped by the KEGG pathway of their KEGG reaction, so a group may be only a fragment of its pathway. Arrows are two-way because the pipeline did not curate directions.

reaction | equation | compartment | EC | gene rule | PMID
Nicotinate D-ribonucleoside:orthophosphate ribosyltransferase | H(+) + nicotinate + alpha-D-ribose 1-phosphate(2-) <-> beta-D-ribosylnicotinate + phosphate | intracellular | 2.4.2.1 | LOC6531880 or LOC6533499 | -
Nicotinate D-ribonucleotide phosphohydrolase | nicotinate beta-D-ribonucleotide + H2O <-> beta-D-ribosylnicotinate + phosphate | intracellular | 3.1.3.5 | veil or LOC6531634 or Dyak_GE11671 or cN-IIIB or Nt5b or LOC6525075 | -
Nicotinate D-ribonucleotide:diphosphate phosphoribosyltransferase | H(+) + nicotinate + 5-phosphoribosyl diphosphate <-> diphosphate(3-) + nicotinate beta-D-ribonucleotide | intracellular | 2.4.2.11 | Naprt | -
ATP:nicotinamide-nucleotide adenylyltransferase | H(+) + nicotinate beta-D-ribonucleotide + ATP <-> diphosphate(3-) + deamido-NAD(2-) | intracellular | 2.7.7.1, 2.7.7.18 | Nmnat | -
Deamido-NAD+:L-glutamine amido-ligase (AMP-forming) | H2O + ATP + deamido-NAD(2-) + L-glutamine zwitterion <-> H(+) + diphosphate(3-) + AMP + NAD(+) + L-glutamate | intracellular | 6.3.1.5, 6.3.5.1 | Nadsyn | -
ATP:nicotinamide-nucleotide adenylyltransferase | H(+) + ATP + beta-nicotinamide D-ribonucleotide <-> diphosphate(3-) + NAD(+) | intracellular | 2.7.7.1, 2.7.7.18 | Nmnat | -
ATP:NAD+ 2'-phosphotransferase | H(+) + NADP(+) + ADP <-> ATP + NAD(+) | intracellular | 2.7.1.23 | Nadk1b | -
deamido-NAD+:ammonia ligase (AMP-forming) | H(+) + diphosphate(3-) + AMP + NAD(+) <-> NH4(+) + ATP + deamido-NAD(2-) | intracellular | 6.3.1.5, 6.3.5.1 | Nadsyn | -
NADPH:NAD+ oxidoreductase | NADPH + NAD(+) <-> NADH(2-) + NADP(+) | intracellular | 1.6.1.1, 1.6.1.2 | Nadk1b | -
Nicotinamide ribonucleotide phosphohydrolase | H2O + beta-nicotinamide D-ribonucleotide <-> beta-nicotinamide D-riboside + phosphate | intracellular | 3.1.3.5 | veil or LOC6531634 or Dyak_GE11671 or cN-IIIB or Nt5b or LOC6525075 | -
N-Ribosylnicotinamide:orthophosphate ribosyltransferase | H(+) + nicotinamide + alpha-D-ribose 1-phosphate(2-) <-> beta-nicotinamide D-riboside + phosphate | intracellular | 2.4.2.1 | LOC6531880 or LOC6533499 | -

Genes: veil, LOC6531634, Dyak_GE11671, cN-IIIB, Nt5b, LOC6525075, LOC6531880, LOC6533499, Nmnat, Nadsyn, Naprt, Nadk1b